Entner-Doudoroff pathway in Salinispira pacifica L21-RPul-D2

Genome GCF_000507245.1 (Spirochaetota); 1 of 1 orthologous groups present.

- Eda, 2-keto-3-deoxy-6-phosphogluconate aldolase (COG0800; EC 4.1.2.14): L21SP2_RS01140 (WP_024266614.1, 218 aa)
